Organism: Microbacterium lacticum. Proteins placed by automatic annotation (unreviewed entries).

Sub-pathway: D-ribose 5-phosphate from beta-D-ribopyranose
Step 2 of 2: ribokinase (EC 2.7.1.15). Genes: rbsK (FHX68_2762, A0A4Y3UP11)
  D-ribose + ATP = D-ribose 5-phosphate + ADP + H(+) [RHEA:13697]

Pathway: D-ribose degradation (carbohydrate metabolism) in Microbacterium lacticum.
